IMP biosynthesis via salvage pathway in Mesocricetus auratus

Class: Purine metabolism. Proteins placed by automatic annotation (unreviewed entries).

Sub-pathway: IMP from AMP
Step 1 of 1: AMP deaminase (EC 3.5.4.6). Genes: Ampd3 (A0A1U7QBV3), Ampd2 (A0A1U7QDB2)
  AMP + H2O + H(+) = IMP + NH4(+) [RHEA:14777]

Sub-pathway: IMP from hypoxanthine
Step 1 of 1: hypoxanthine phosphoribosyltransferase (EC 2.4.2.8). Genes: Hprt1 (A0A1U7QTB7)
  IMP + diphosphate = hypoxanthine + 5-phospho-alpha-D-ribose 1-diphosphate [RHEA:17973]
  GMP + diphosphate = guanine + 5-phospho-alpha-D-ribose 1-diphosphate [RHEA:25424]
